Organism: Streptomyces tateyamensis. Proteins placed by automatic annotation (unreviewed entries).

Member: phosphoenolpyruvate carboxykinase (GTP) (EC 4.1.1.32). Genes: pckG (C7C46_31155, A0A2V4MT40)
  oxaloacetate + GTP = phosphoenolpyruvate + GDP + CO2 [RHEA:10388]
Member: fructose-bisphosphatase (EC 3.1.3.11). Genes: glpX (C7C46_25920, A0A2V4N2U2)
  beta-D-fructose 1,6-bisphosphate + H2O = beta-D-fructose 6-phosphate + phosphate [RHEA:11064]
Member: pyruvate, water dikinase (EC 2.7.9.2). Genes: C7C46_09770 (A0A2V4NRR0)
  pyruvate + ATP + H2O = phosphoenolpyruvate + AMP + phosphate + 2 H(+) [RHEA:11364]
Member: glucose-6-phosphate isomerase (EC 5.3.1.9). Genes: pgi (C7C46_09130, A0A2V4PDZ4)
  alpha-D-glucose 6-phosphate = beta-D-fructose 6-phosphate [RHEA:11816]
Member: triose-phosphate isomerase (EC 5.3.1.1). Genes: tpiA (C7C46_24520, A0A2V4MWY1)
  D-glyceraldehyde 3-phosphate = dihydroxyacetone phosphate [RHEA:18585]

Pathway: gluconeogenesis (carbohydrate biosynthesis) in Streptomyces tateyamensis.
